Fatty acid biosynthesis - Granulicella sp. WH15
KEGG pathway grw00061
Organism: Granulicella sp. WH15 (Prokaryotes > Bacteria > Acidobacteriota > Granulicella)
The steps and any description are KEGG's general ones. This genome's genes are matched to them by orthology.
Class: Metabolism > Lipid metabolism

[Fatty acid biosynthesis, elongation (module M00083, complete in this genome)]
1) Acetyl-[acyl-carrier protein] + Malonyl-[acyl-carrier protein] => Acetoacetyl-[acp]. Acetyl-[acyl-carrier protein] + Malonyl-[acyl-carrier protein] <=> Acetoacetyl-[acp] + CO2 + Acyl-carrier protein (R04355, EC 2.3.1.179). Catalysed by 3-oxoacyl-[acyl-carrier-protein] synthase II: fabF (FTO74_03010), fabF (FTO74_09445).
2) Acetoacetyl-[acp] <=> (3R)-3-Hydroxybutanoyl-[acyl-carrier protein]. (3R)-3-Hydroxybutanoyl-[acyl-carrier protein] + NADP+ <=> Acetoacetyl-[acp] + NADPH + H+ (R04533, EC 1.1.1.100). Catalysed by 3-oxoacyl-[acyl-carrier protein] reductase: FTO74_01345, FTO74_02910, FTO74_07555, fabG (FTO74_17955), FTO74_18520, FTO74_18610.
3) (3R)-3-Hydroxybutanoyl-[acyl-carrier protein] <=> But-2-enoyl-[acyl-carrier protein]. (3R)-3-Hydroxybutanoyl-[acyl-carrier protein] <=> But-2-enoyl-[acyl-carrier protein] + H2O (R04428, EC 4.2.1.59). Catalysed by 3-hydroxyacyl-[acyl-carrier-protein] dehydratase: fabZ (FTO74_01585).
4) But-2-enoyl-[acyl-carrier protein] <=> Butyryl-[acp]. Butyryl-[acp] + NAD+ <=> But-2-enoyl-[acyl-carrier protein] + NADH + H+ (R04429, EC 1.3.1.9). Catalysed by enoyl-[acyl-carrier protein] reductase I: FTO74_15095. Alternatively: Butyryl-[acp] + NADP+ <=> But-2-enoyl-[acyl-carrier protein] + NADPH + H+ (R04430, EC 1.3.1.10). Catalysed by enoyl-[acyl-carrier protein] reductase I: FTO74_15095.
5) Butyryl-[acp] + Malonyl-[acyl-carrier protein] => 3-Oxohexanoyl-[acp]. Butyryl-[acp] + Malonyl-[acyl-carrier protein] <=> 3-Oxohexanoyl-[acp] + CO2 + Acyl-carrier protein (R04952, EC 2.3.1.179). Catalysed by 3-oxoacyl-[acyl-carrier-protein] synthase II: fabF.
6) 3-Oxohexanoyl-[acp] <=> (3R)-3-Hydroxyhexanoyl-[acyl-carrier protein]. (3R)-3-Hydroxyhexanoyl-[acyl-carrier protein] + NADP+ <=> 3-Oxohexanoyl-[acp] + NADPH + H+ (R04953, EC 1.1.1.100). Catalysed by 3-oxoacyl-[acyl-carrier protein] reductase: FTO74_01345, FTO74_02910, FTO74_07555, fabG, FTO74_18520, FTO74_18610.
7) (3R)-3-Hydroxyhexanoyl-[acyl-carrier protein] <=> trans-Hex-2-enoyl-[acp]. (3R)-3-Hydroxyhexanoyl-[acyl-carrier protein] <=> trans-Hex-2-enoyl-[acp] + H2O (R04954, EC 4.2.1.59). Catalysed by 3-hydroxyacyl-[acyl-carrier-protein] dehydratase: fabZ.
8) trans-Hex-2-enoyl-[acp] <=> Hexanoyl-[acp]. Hexanoyl-[acp] + NAD+ <=> trans-Hex-2-enoyl-[acp] + NADH + H+ (R04955, EC 1.3.1.9). Catalysed by enoyl-[acyl-carrier protein] reductase I: FTO74_15095. Alternatively: Hexanoyl-[acp] + NADP+ <=> trans-Hex-2-enoyl-[acp] + NADPH + H+ (R04956, EC 1.3.1.10). Catalysed by enoyl-[acyl-carrier protein] reductase I: FTO74_15095.
9) Hexanoyl-[acp] + Malonyl-[acyl-carrier protein] => 3-Oxooctanoyl-[acp]. Hexanoyl-[acp] + Malonyl-[acyl-carrier protein] <=> 3-Oxooctanoyl-[acp] + CO2 + Acyl-carrier protein (R04957, EC 2.3.1.179). Catalysed by 3-oxoacyl-[acyl-carrier-protein] synthase II: fabF.
10) 3-Oxooctanoyl-[acp] <=> (3R)-3-Hydroxyoctanoyl-[acyl-carrier protein]. (3R)-3-Hydroxyoctanoyl-[acyl-carrier protein] + NADP+ <=> 3-Oxooctanoyl-[acp] + NADPH + H+ (R04536, EC 1.1.1.100). Catalysed by 3-oxoacyl-[acyl-carrier protein] reductase: FTO74_01345, FTO74_02910, FTO74_07555, fabG, FTO74_18520, FTO74_18610.
11) (3R)-3-Hydroxyoctanoyl-[acyl-carrier protein] <=> trans-Oct-2-enoyl-[acp]. (3R)-3-Hydroxyoctanoyl-[acyl-carrier protein] <=> trans-Oct-2-enoyl-[acp] + H2O (R04537, EC 4.2.1.59). Catalysed by 3-hydroxyacyl-[acyl-carrier-protein] dehydratase: fabZ.
12) trans-Oct-2-enoyl-[acp] <=> Octanoyl-[acp]. Octanoyl-[acp] + NAD+ <=> trans-Oct-2-enoyl-[acp] + NADH + H+ (R04958, EC 1.3.1.9). Catalysed by enoyl-[acyl-carrier protein] reductase I: FTO74_15095. Alternatively: Octanoyl-[acp] + NADP+ <=> trans-Oct-2-enoyl-[acp] + NADPH + H+ (R04959, EC 1.3.1.10). Catalysed by enoyl-[acyl-carrier protein] reductase I: FTO74_15095.
13) Octanoyl-[acp] + Malonyl-[acyl-carrier protein] => 3-Oxodecanoyl-[acp]. Octanoyl-[acp] + Malonyl-[acyl-carrier protein] <=> 3-Oxodecanoyl-[acp] + CO2 + Acyl-carrier protein (R04960, EC 2.3.1.179). Catalysed by 3-oxoacyl-[acyl-carrier-protein] synthase II: fabF.
14) 3-Oxodecanoyl-[acp] <=> (3R)-3-Hydroxydecanoyl-[acyl-carrier protein]. (3R)-3-Hydroxydecanoyl-[acyl-carrier protein] + NADP+ <=> 3-Oxodecanoyl-[acp] + NADPH (R04534, EC 1.1.1.100). Catalysed by 3-oxoacyl-[acyl-carrier protein] reductase: FTO74_01345, FTO74_02910, FTO74_07555, fabG, FTO74_18520, FTO74_18610.
15) (3R)-3-Hydroxydecanoyl-[acyl-carrier protein] <=> trans-Dec-2-enoyl-[acp]. (3R)-3-Hydroxydecanoyl-[acyl-carrier protein] <=> trans-Dec-2-enoyl-[acp] + H2O (R04535, EC 4.2.1.59). Catalysed by 3-hydroxyacyl-[acyl-carrier-protein] dehydratase: fabZ.
16) trans-Dec-2-enoyl-[acp] <=> Decanoyl-[acp]. Decanoyl-[acp] + NAD+ <=> trans-Dec-2-enoyl-[acp] + NADH + H+ (R04961, EC 1.3.1.9). Catalysed by enoyl-[acyl-carrier protein] reductase I: FTO74_15095. Alternatively: Decanoyl-[acp] + NADP+ <=> trans-Dec-2-enoyl-[acp] + NADPH + H+ (R04962, EC 1.3.1.10). Catalysed by enoyl-[acyl-carrier protein] reductase I: FTO74_15095.
17) Decanoyl-[acp] + Malonyl-[acyl-carrier protein] => 3-Oxododecanoyl-[acp]. Decanoyl-[acp] + Malonyl-[acyl-carrier protein] <=> 3-Oxododecanoyl-[acp] + CO2 + Acyl-carrier protein (R04963, EC 2.3.1.179). Catalysed by 3-oxoacyl-[acyl-carrier-protein] synthase II: fabF.
18) 3-Oxododecanoyl-[acp] <=> (3R)-3-Hydroxydodecanoyl-[acyl-carrier protein]. (3R)-3-Hydroxydodecanoyl-[acyl-carrier protein] + NADP+ <=> 3-Oxododecanoyl-[acp] + NADPH + H+ (R04964, EC 1.1.1.100). Catalysed by 3-oxoacyl-[acyl-carrier protein] reductase: FTO74_01345, FTO74_02910, FTO74_07555, fabG, FTO74_18520, FTO74_18610.
19) (3R)-3-Hydroxydodecanoyl-[acyl-carrier protein] <=> trans-Dodec-2-enoyl-[acp]. (3R)-3-Hydroxydodecanoyl-[acyl-carrier protein] <=> trans-Dodec-2-enoyl-[acp] + H2O (R04965, EC 4.2.1.59). Catalysed by 3-hydroxyacyl-[acyl-carrier-protein] dehydratase: fabZ.
20) trans-Dodec-2-enoyl-[acp] <=> Dodecanoyl-[acyl-carrier protein]. Dodecanoyl-[acyl-carrier protein] + NAD+ <=> trans-Dodec-2-enoyl-[acp] + NADH + H+ (R04724, EC 1.3.1.9). Catalysed by enoyl-[acyl-carrier protein] reductase I: FTO74_15095. Alternatively: Dodecanoyl-[acyl-carrier protein] + NADP+ <=> trans-Dodec-2-enoyl-[acp] + NADPH + H+ (R04725, EC 1.3.1.10). Catalysed by enoyl-[acyl-carrier protein] reductase I: FTO74_15095.
21) Dodecanoyl-[acyl-carrier protein] + Malonyl-[acyl-carrier protein] => 3-Oxotetradecanoyl-[acp]. Dodecanoyl-[acyl-carrier protein] + Malonyl-[acyl-carrier protein] <=> 3-Oxotetradecanoyl-[acp] + CO2 + Acyl-carrier protein (R04726, EC 2.3.1.179). Catalysed by 3-oxoacyl-[acyl-carrier-protein] synthase II: fabF.
22) 3-Oxotetradecanoyl-[acp] <=> (3R)-3-Hydroxytetradecanoyl-[acyl-carrier protein]. (3R)-3-Hydroxytetradecanoyl-[acyl-carrier protein] + NADP+ <=> 3-Oxotetradecanoyl-[acp] + NADPH + H+ (R04566, EC 1.1.1.100). Catalysed by 3-oxoacyl-[acyl-carrier protein] reductase: FTO74_01345, FTO74_02910, FTO74_07555, fabG, FTO74_18520, FTO74_18610.
23) (3R)-3-Hydroxytetradecanoyl-[acyl-carrier protein] <=> trans-Tetradec-2-enoyl-[acp]. (3R)-3-Hydroxytetradecanoyl-[acyl-carrier protein] <=> trans-Tetradec-2-enoyl-[acp] + H2O (R04568, EC 4.2.1.59). Catalysed by 3-hydroxyacyl-[acyl-carrier-protein] dehydratase: fabZ.
24) trans-Tetradec-2-enoyl-[acp] <=> Tetradecanoyl-[acp]. Tetradecanoyl-[acp] + NAD+ <=> trans-Tetradec-2-enoyl-[acp] + NADH + H+ (R04966, EC 1.3.1.9). Catalysed by enoyl-[acyl-carrier protein] reductase I: FTO74_15095. Alternatively: Tetradecanoyl-[acp] + NADP+ <=> trans-Tetradec-2-enoyl-[acp] + NADPH + H+ (R04967, EC 1.3.1.10). Catalysed by enoyl-[acyl-carrier protein] reductase I: FTO74_15095.
25) Tetradecanoyl-[acp] + Malonyl-[acyl-carrier protein] => 3-Oxohexadecanoyl-[acp]. Tetradecanoyl-[acp] + Malonyl-[acyl-carrier protein] <=> 3-Oxohexadecanoyl-[acp] + CO2 + Acyl-carrier protein (R04968, EC 2.3.1.179). Catalysed by 3-oxoacyl-[acyl-carrier-protein] synthase II: fabF.
26) 3-Oxohexadecanoyl-[acp] <=> (3R)-3-Hydroxypalmitoyl-[acyl-carrier protein]. (3R)-3-Hydroxypalmitoyl-[acyl-carrier protein] + NADP+ <=> 3-Oxohexadecanoyl-[acp] + NADPH + H+ (R04543, EC 1.1.1.100). Catalysed by 3-oxoacyl-[acyl-carrier protein] reductase: FTO74_01345, FTO74_02910, FTO74_07555, fabG, FTO74_18520, FTO74_18610.
27) (3R)-3-Hydroxypalmitoyl-[acyl-carrier protein] <=> trans-Hexadec-2-enoyl-[acp]. (3R)-3-Hydroxypalmitoyl-[acyl-carrier protein] <=> trans-Hexadec-2-enoyl-[acp] + H2O (R04544, EC 4.2.1.59). Catalysed by 3-hydroxyacyl-[acyl-carrier-protein] dehydratase: fabZ.
28) trans-Hexadec-2-enoyl-[acp] <=> Hexadecanoyl-[acp]. Hexadecanoyl-[acp] + NAD+ <=> trans-Hexadec-2-enoyl-[acp] + NADH + H+ (R04969, EC 1.3.1.9). Catalysed by enoyl-[acyl-carrier protein] reductase I: FTO74_15095. Alternatively: Hexadecanoyl-[acp] + NADP+ <=> trans-Hexadec-2-enoyl-[acp] + NADPH + H+ (R04970, EC 1.3.1.10). Catalysed by enoyl-[acyl-carrier protein] reductase I: FTO74_15095.

[Fatty acid biosynthesis, initiation (module M00082, complete in this genome)]
1) Acetyl-CoA <=> Malonyl-CoA. ATP + Acetyl-CoA + HCO3- <=> ADP + Orthophosphate + Malonyl-CoA (R00742, EC 6.4.1.2). Catalysed by acetyl-CoA carboxylase, biotin carboxylase subunit: accC (FTO74_07020); acetyl-CoA carboxylase carboxyl transferase subunit alpha: FTO74_09320; acetyl-CoA carboxylase carboxyl transferase subunit beta: FTO74_19005; acetyl-CoA carboxylase biotin carboxyl carrier protein: accB (FTO74_07015).
2) Malonyl-CoA => Malonyl-[acyl-carrier protein]. Malonyl-CoA + Acyl-carrier protein <=> CoA + Malonyl-[acyl-carrier protein] (R01626, EC 2.3.1.39). Catalysed by [acyl-carrier-protein] S-malonyltransferase: fabD (FTO74_01125).
3) From the substrate of step 1: Acetyl-CoA => Acetyl-[acyl-carrier protein]. Reaction R01624. No gene is listed for this step.
4) Acetyl-[acyl-carrier protein] + Malonyl-[acyl-carrier protein] => Acetoacetyl-[acp]. Reaction R04355 (fabF), as in step 1 of module M00083.
* Alternative to steps 3-4: Acetyl-CoA + Malonyl-[acyl-carrier protein] => Acetoacetyl-[acp]. Acetyl-CoA + Malonyl-[acyl-carrier protein] <=> Acetoacetyl-[acp] + CoA + CO2 (R10707, EC 2.3.1.180). Catalysed by 3-oxoacyl-[acyl-carrier-protein] synthase III: FTO74_02215.

[Further reactions]
* Hexadecanoic acid => Palmitoyl-CoA. ATP + Hexadecanoic acid + CoA <=> AMP + Palmitoyl-CoA + Diphosphate (R01280, EC 6.2.1.3). Catalysed by long-chain-fatty-acid---CoA ligase: FTO74_06390, FTO74_06985.
* Acyl-[acyl-carrier protein] + Malonyl-[acyl-carrier protein] => 3-Oxoacyl-[acyl-carrier protein]. Acyl-[acyl-carrier protein] + Malonyl-[acyl-carrier protein] <=> 3-Oxoacyl-[acyl-carrier protein] + CO2 + Acyl-carrier protein (R02768, EC 2.3.1.179). Catalysed by 3-oxoacyl-[acyl-carrier-protein] synthase II: fabF.
* 3-Oxoacyl-[acyl-carrier protein] <=> (3R)-3-Hydroxyacyl-[acyl-carrier protein]. (3R)-3-Hydroxyacyl-[acyl-carrier protein] + NADP+ <=> 3-Oxoacyl-[acyl-carrier protein] + NADPH + H+ (R02767, EC 1.1.1.100). Catalysed by 3-oxoacyl-[acyl-carrier protein] reductase: FTO74_01345, FTO74_02910, FTO74_07555, fabG, FTO74_18520, FTO74_18610.
* (3R)-3-Hydroxyacyl-[acyl-carrier protein] <=> trans-2,3-Dehydroacyl-[acyl-carrier protein]. (3R)-3-Hydroxyacyl-[acyl-carrier protein] <=> trans-2,3-Dehydroacyl-[acyl-carrier protein] + H2O (R10208, EC 4.2.1.59). Catalysed by 3-hydroxyacyl-[acyl-carrier-protein] dehydratase: fabZ.
* trans-2,3-Dehydroacyl-[acyl-carrier protein] <=> Acyl-[acyl-carrier protein]. Acyl-[acyl-carrier protein] + NAD+ <=> trans-2,3-Dehydroacyl-[acyl-carrier protein] + NADH + H+ (R01403, EC 1.3.1.9). Catalysed by enoyl-[acyl-carrier protein] reductase I: FTO74_15095.
* trans-2,3-Dehydroacyl-[acyl-carrier protein] <=> Acyl-[acyl-carrier protein]. Acyl-[acyl-carrier protein] + NADP+ <=> trans-2,3-Dehydroacyl-[acyl-carrier protein] + NADPH + H+ (R01404, EC 1.3.1.10). Catalysed by enoyl-[acyl-carrier protein] reductase I: FTO74_15095.
* Hexadecanoyl-[acp] + Malonyl-[acyl-carrier protein] => 3-Oxostearoyl-[acp]. Hexadecanoyl-[acp] + Malonyl-[acyl-carrier protein] <=> 3-Oxostearoyl-[acp] + Acyl-carrier protein + CO2 (R07762, EC 2.3.1.179). Catalysed by 3-oxoacyl-[acyl-carrier-protein] synthase II: fabF.
* 3-Oxostearoyl-[acp] <=> (3R)-3-Hydroxyoctadecanoyl-[acyl-carrier protein]. 3-Oxostearoyl-[acp] + NADPH + H+ <=> (3R)-3-Hydroxyoctadecanoyl-[acyl-carrier protein] + NADP+ (R07763, EC 1.1.1.100). Catalysed by 3-oxoacyl-[acyl-carrier protein] reductase: FTO74_01345, FTO74_02910, FTO74_07555, fabG, FTO74_18520, FTO74_18610.
* (3R)-3-Hydroxyoctadecanoyl-[acyl-carrier protein] <=> (2E)-Octadecenoyl-[acp]. (3R)-3-Hydroxyoctadecanoyl-[acyl-carrier protein] <=> (2E)-Octadecenoyl-[acp] + H2O (R07764, EC 2.3.1.-, 4.2.1.-). Catalysed by 3-hydroxyacyl-[acyl-carrier-protein] dehydratase: fabZ.
* (2E)-Octadecenoyl-[acp] <=> Octadecanoyl-[acyl-carrier protein]. (2E)-Octadecenoyl-[acp] + NADH + H+ <=> Octadecanoyl-[acyl-carrier protein] + NAD+ (R07765, EC 1.3.1.9). Catalysed by enoyl-[acyl-carrier protein] reductase I: FTO74_15095.
* Long-chain fatty acid => Long-chain acyl-CoA. ATP + Long-chain fatty acid + CoA <=> AMP + Diphosphate + Long-chain acyl-CoA (R00390, EC 6.2.1.3). Catalysed by long-chain-fatty-acid---CoA ligase: FTO74_06390, FTO74_06985.

[Other genes on the map]
* FTO74_01870: acyl carrier protein [K02078]
* FTO74_03015: acyl carrier protein [K02078]
* FTO74_12710: acyl carrier protein [K02078]

[Modules complete in this genome]
* beta-Oxidation, acyl-CoA synthesis (M00086)
* Fatty acid biosynthesis, initiation (M00082)
* Fatty acid biosynthesis, elongation (M00083)
